Cell division > cytokinesis > phragmoplast microtubule organization > microtubule-based motor protein (Kinesin-10)
Physcomitrium patens, MapMan bin assignment (MapMan store resource 542)

Identifier: 13.4.3.4
Parent bin: Cell division > cytokinesis > phragmoplast microtubule organization

Genes assigned to this bin (2):
- pp3c17_18420v3.1
- pp3c14_20330v3.1
